Organism: Luteipulveratus mongoliensis. Proteins placed by automatic annotation (unreviewed entries).

Sub-pathway: (S)-dihydroorotate from bicarbonate
Step 1 of 3: carbamoyl-phosphate synthase (glutamine-hydrolyzing) (EC 6.3.5.5); glutaminase (EC 3.5.1.2). Genes: carA (VV02_14005, A0A0K1JJG4)
  hydrogencarbonate + L-glutamine + 2 ATP + H2O = carbamoyl phosphate + L-glutamate + 2 ADP + phosphate + 2 H(+) [RHEA:18633]
  L-glutamine + H2O = L-glutamate + NH4(+) [RHEA:15889]
Step 1 of 3: carbamoyl-phosphate synthase (glutamine-hydrolyzing) (EC 6.3.5.5); carbamoyl-phosphate synthase (ammonia) (EC 6.3.4.16). Genes: carB (VV02_14010, A0A0K1JJ30)
  hydrogencarbonate + L-glutamine + 2 ATP + H2O = carbamoyl phosphate + L-glutamate + 2 ADP + phosphate + 2 H(+) [RHEA:18633]
  hydrogencarbonate + NH4(+) + 2 ATP = carbamoyl phosphate + 2 ADP + phosphate + 2 H(+) [RHEA:18029]
Step 2 of 3: aspartate carbamoyltransferase (EC 2.1.3.2). Genes: pyrB (VV02_13995, A0A0K1JJ46)
  carbamoyl phosphate + L-aspartate = N-carbamoyl-L-aspartate + phosphate + H(+) [RHEA:20013]
Step 3 of 3: dihydroorotase (EC 3.5.2.3). Genes: pyrC (VV02_14000, A0A0K1JJ34)
  (S)-dihydroorotate + H2O = N-carbamoyl-L-aspartate + H(+) [RHEA:24296]

Sub-pathway: orotate from (S)-dihydroorotate (quinone route)
Step 1 of 1: dihydroorotate dehydrogenase (quinone) (EC 1.3.5.2). Genes: pyrD (VV02_10045, A0A0K1JHD7)
  (S)-dihydroorotate + a quinone = orotate + a quinol [RHEA:30187]

Sub-pathway: UMP from orotate
Step 1 of 2: orotate phosphoribosyltransferase (EC 2.4.2.10). Genes: pyrE (VV02_00215, A0A0K1JD69), pyrE (VV02_06035, A0A0K1JFP2)
  orotidine 5'-phosphate + diphosphate = orotate + 5-phospho-alpha-D-ribose 1-diphosphate [RHEA:10380]
Step 2 of 2: orotidine-5'-phosphate decarboxylase (EC 4.1.1.23). Genes: pyrF (VV02_14015, A0A0K1JJH4)
  orotidine 5'-phosphate + H(+) = UMP + CO2 [RHEA:11596]

Pathway: UMP biosynthesis via de novo pathway (pyrimidine metabolism) in Luteipulveratus mongoliensis.
